Organism: Citrobacter koseri ATCC BAA-895. Proteins placed by automatic annotation (unreviewed entries).

Sub-pathway: (R)-lactate from methylglyoxal
Step 1 of 2: lactoylglutathione lyase (EC 4.4.1.5). Genes: CKO_01663 (A8AH32)
  (R)-S-lactoylglutathione = methylglyoxal + glutathione [RHEA:19069]

Pathway: methylglyoxal degradation (secondary metabolite metabolism) in Citrobacter koseri ATCC BAA-895.
